Protein neddylation in Metarhizium brunneum

Class: Protein modification. Proteins placed by automatic annotation (unreviewed entries).

Other members. Genes: nae1 (G6M90_00g073100, A0A7D5UZB0), UBA3 (G6M90_00g102920, A0A7D5YV68)
